MapMan bin: Carbohydrate metabolism > starch metabolism > degradation > hydrolysis and phosphorolysis > plastidial alpha-glucan phosphorylase
Species: Pisum sativum
Database: MapMan bin assignment (PLAZA 5.0)
Identifier: 3.2.3.3.4
Parent bin: Carbohydrate metabolism > starch metabolism > degradation > hydrolysis and phosphorolysis

Genes assigned to this bin (2):
- Psat1g066720
- Psat7g134200
